Organism: Syntrophotalea carbinolica DSM 2380. Proteins placed by automatic annotation (unreviewed entries).

Sub-pathway: acetyl-CoA from acetate
Step 1 of 2: acetate kinase (EC 2.7.2.1). Genes: ackA-1 (Pcar_2543, Q3A1H6), ackA (Pcar_2427, Q3A1U1), ackA-2 (Pcar_0557, Q3A730)
  acetate + ATP = acetyl phosphate + ADP [RHEA:11352]

Pathway: acetyl-CoA biosynthesis (metabolic intermediate biosynthesis) in Syntrophotalea carbinolica DSM 2380.
